Pathway: Cyanoamino acid metabolism - Streptomyces gobiensis
KEGG pathway sgob00460
Organism: Streptomyces gobiensis (Prokaryotes > Bacteria > Actinomycetota > Streptomyces)
The steps and any description are KEGG's general ones. This genome's genes are matched to them by orthology.
Class: Metabolism > Metabolism of other amino acids

Reactions
* alpha-Aminopropiononitrile => Alanine. alpha-Aminopropiononitrile + 2 H2O <=> Alanine + Ammonia (R03542, EC 3.5.5.1). Catalysed by nitrilase: test1122_10875.
* gamma-Amino-gamma-cyanobutanoate => Glutamate. gamma-Amino-gamma-cyanobutanoate + 2 H2O <=> Glutamate + Ammonia (R01887, EC 3.5.5.1). Catalysed by nitrilase: test1122_10875.
* L-Asparagine => L-Aspartate. L-Asparagine + H2O <=> L-Aspartate + Ammonia (R00485, EC 3.5.1.1). Catalysed by L-asparaginase: test1122_22785.
* 3-Cyano-L-alanine => gamma-Glutamyl-beta-cyanoalanine. 3-Cyano-L-alanine + L-Glutamate <=> gamma-Glutamyl-beta-cyanoalanine + H2O (R03970, EC 2.3.2.2). Catalysed by gamma-glutamyltranspeptidase / glutathione hydrolase: ggt (test1122_22775), test1122_23175.
* 3-Aminopropiononitrile => gamma-Glutamyl-beta-aminopropiononitrile. 3-Aminopropiononitrile + L-Glutamate <=> gamma-Glutamyl-beta-aminopropiononitrile + H2O (R03971, EC 2.3.2.2). Catalysed by gamma-glutamyltranspeptidase / glutathione hydrolase: ggt, test1122_23175.
* Dhurrin => (S)-4-Hydroxymandelonitrile. Dhurrin + H2O <=> (S)-4-Hydroxymandelonitrile + beta-D-Glucose (R10035, EC 3.2.1.21). Catalysed by beta-glucosidase: test1122_10835, test1122_26260; beta-glucosidase: test1122_07380.
* Glycine <=> L-Serine. 5,10-Methylenetetrahydrofolate + Glycine + H2O <=> Tetrahydrofolate + L-Serine (R00945, EC 2.1.2.1). Catalysed by glycine hydroxymethyltransferase: test1122_19790, test1122_24430.
* Prunasin => Mandelonitrile. Prunasin + H2O <=> Mandelonitrile + D-Glucose (R02558, EC 3.2.1.21). Catalysed by beta-glucosidase: test1122_10835, test1122_26260; beta-glucosidase: test1122_07380.
* Amygdalin => Prunasin. Prunasin + D-Glucose <=> Amygdalin + H2O (R02985, EC 3.2.1.21). Catalysed by beta-glucosidase: test1122_10835, test1122_26260; beta-glucosidase: test1122_07380.
* Lotaustralin => (2R)-2-Hydroxy-2-methylbutanenitrile. Lotaustralin + H2O <=> (2R)-2-Hydroxy-2-methylbutanenitrile + beta-D-Glucose (R10039, EC 3.2.1.21). Catalysed by beta-glucosidase: test1122_10835, test1122_26260; beta-glucosidase: test1122_07380.
* Linamarin => Acetone cyanohydrin. Linamarin + H2O <=> Acetone cyanohydrin + beta-D-Glucose (R10040, EC 3.2.1.21). Catalysed by beta-glucosidase: test1122_10835, test1122_26260; beta-glucosidase: test1122_07380.
